Organism: Simiduia agarivorans SA1 DSM 21679, genome GCF_000305785.2 (Gammaproteobacteria); 5 of 8 orthologous groups of one pathway present.

- PdxB, 4-phosphoerythronate dehydrogenase (COG1052; EC 1.1.1.290): M5M_RS07075 (WP_015046797.1, 321 aa), M5M_RS10885 (WP_015047543.1, 332 aa)
- dxs, Deoxyxylulose-5-phosphate synthase (COG1154; EC 2.2.1.7): M5M_RS09695 (WP_015047309.1, 634 aa)
- pdxA, 4-hydroxy-L-threonine phosphate dehydrogenase PdxA (COG1995; EC 1.1.1.262): M5M_RS15220 (WP_015048386.1, 326 aa)
- pdxJ, Pyridoxine 5'-phosphate synthase PdxJ (COG0854; EC 2.6.99.2): M5M_RS00685 (WP_015045545.1, 254 aa)
- pdxH, Pyridoxine/pyridoxamine 5'-phosphate oxidase (COG0259; EC 1.4.3.5): M5M_RS17870 (WP_015048917.1, 211 aa)
Not found in this genome: pdxK (COG2240), SNZ1 (COG0214), SNZ2 (COG0311)

Pathway or system: Pyridoxal phosphate biosynthesis.
